Tricarboxylic acid cycle in Neisseria weaveri

Class: Carbohydrate metabolism. Proteins placed by automatic annotation (unreviewed entries).

Sub-pathway: fumarate from succinate (eukaryal route)
Step 1 of 1: succinate dehydrogenase (EC 1.3.5.1). Genes: sdhA (NCTC12742_00198, A0A448VI80)
  a quinone + succinate = fumarate + a quinol [RHEA:40523]

Sub-pathway: (S)-malate from fumarate
Step 1 of 1: fumarate hydratase (EC 4.2.1.2). Genes: fumC (NCTC12742_00858, A0A448VLW4)
  (S)-malate = fumarate + H2O [RHEA:12460]

Sub-pathway: isocitrate from oxaloacetate
Step 1 of 2: citrate synthase (unknown stereospecificity) (EC 2.3.3.16); citrate (Si)-synthase (EC 2.3.3.1). Genes: gltA (NCTC12742_00195, A0A3S4YNP0)
  oxaloacetate + acetyl-CoA + H2O = citrate + CoA + H(+) [RHEA:16845]
Step 1 of 2: citrate synthase (unknown stereospecificity) (EC 2.3.3.16); citrate (Si)-synthase (EC 2.3.3.1); 2-methylcitrate synthase (EC 2.3.3.5). Genes: prpC (NCTC12742_00661, A0A3S5C3K1)
  oxaloacetate + acetyl-CoA + H2O = citrate + CoA + H(+) [RHEA:16845]
  propanoyl-CoA + oxaloacetate + H2O = (2S,3S)-2-methylcitrate + CoA + H(+) [RHEA:23780]
Step 2 of 2: aconitate hydratase (EC 4.2.1.3); 2-methylisocitrate dehydratase (EC 4.2.1.99). Genes: acnB (NCTC12742_00855, A0A3S5A9N1)
  citrate = D-threo-isocitrate [RHEA:10336]
  (2S,3R)-3-hydroxybutane-1,2,3-tricarboxylate = 2-methyl-cis-aconitate + H2O [RHEA:17941]

Not placed at a step:
Other members. Genes: sdhD (NCTC12742_00199, A0A3S4YNQ4)
